Organism: Mycoplasmopsis pullorum. Proteins placed by automatic annotation (unreviewed entries).

Member: phosphopentomutase (EC 5.4.2.7). Genes: deoB (BLA55_03060, A0A1L4FSM1)
  alpha-D-ribose 1-phosphate = D-ribose 5-phosphate [RHEA:18793]
  2-deoxy-alpha-D-ribose 1-phosphate = 2-deoxy-D-ribose 5-phosphate [RHEA:27658]

Pathway: 5-phospho-alpha-D-ribose 1-diphosphate biosynthesis (metabolic intermediate biosynthesis) in Mycoplasmopsis pullorum.
